Organism: Pseudochrobactrum algeriensis, genome GCF_018436245.1 (Alphaproteobacteria); 6 of 12 orthologous groups of one pathway present.

- RlmE, 23S rRNA U2552 (ribose-2'-O)-methylase RlmE/FtsJ (COG0293; EC 2.1.1.166): KHQ09_RS05495 (WP_213596880.1, 252 aa)
  uridine(2552) in 23S rRNA + S-adenosyl-L-methionine = 2'-O-methyluridine(2552) in 23S rRNA + S-adenosyl-L-homocysteine + H(+)
- RlmH, 23S rRNA pseudoU1915 N3-methylase RlmH (COG1576; EC 2.1.1.177): KHQ09_RS15780 (WP_213599197.1, 160 aa)
  pseudouridine(1915) in 23S rRNA + S-adenosyl-L-methionine = N(3)-methylpseudouridine(1915) in 23S rRNA + S-adenosyl-L-homocysteine + H(+)
- RlmJ, 23S rRNA A2030 N6-methylase RlmJ (COG2961; EC 2.1.1.266): KHQ09_RS07055 (WP_213597298.1, 294 aa)
  adenosine(2030) in 23S rRNA + S-adenosyl-L-methionine = N(6)-methyladenosine(2030) in 23S rRNA + S-adenosyl-L-homocysteine + H(+)
- RlmK, 23S rRNA G2069 N7-methylase RlmK or C1962 C5-methylase RlmI (COG1092; EC 2.1.1.264): KHQ09_RS02915 (WP_238481692.1, 311 aa)
  guanosine(2069) in 23S rRNA + S-adenosyl-L-methionine = N(2)-methylguanosine(2069) in 23S rRNA + S-adenosyl-L-homocysteine + H(+)
- RlmN, 23S rRNA A2503 and tRNA A37 adenine C2-methylase RlmN (COG0820; EC 2.1.1.192): KHQ09_RS02570 (WP_116086213.1, 412 aa)
  (1) adenosine(2503) in 23S rRNA + 2 reduced [2Fe-2S]-[ferredoxin] + 2 S-adenosyl-L-methionine = 2-methyladenosine(2503) in 23S rRNA + 5'-deoxyadenosine + L-methionine + 2 oxidized [2Fe-2S]-[ferredoxin] + S-adenosyl-L-homocysteine. (2) adenosine(37) in tRNA + 2 reduced [2Fe-2S]-[ferredoxin] + 2 S-adenosyl-L-methionine = 2-methyladenosine(37) in tRNA + 5'-deoxyadenosine + L-methionine + 2 oxidized [2Fe-2S]-[ferredoxin] + S-adenosyl-L-homocysteine
- RluA, 23S rRNA- or tRNA-specific pseudouridine synthase RluA (COG0564; EC 5.4.99.28;EC 5.4.99.29): KHQ09_RS11090 (WP_022710968.1, 327 aa), KHQ09_RS13085 (WP_213598661.1, 221 aa), KHQ09_RS15030 (WP_213599093.1, 337 aa)
  uridine(32) in tRNA = pseudouridine(32) in tRNA; uridine(746) in 23S rRNA = pseudouridine(746) in 23S rRNA
Not found in this genome: RlmF (COG3129), RlmL (COG0116), RlmM (COG2933), RlhA (COG0826), MrnC (COG1939), YhaM (COG3481)

Pathway or system: 23S rRNA modification.
